# PGSC0003DMG400028381 targets

Organism: Solanum tuberosum
Source: PlantRegMap
Method: promoter scan with the factor's binding motif, no further support

Genes with the motif in their promoter (187):
PGSC0003DMG400000074, PGSC0003DMG400000372, PGSC0003DMG400000400, PGSC0003DMG400000891, PGSC0003DMG400001846, PGSC0003DMG400001996, PGSC0003DMG400002069, PGSC0003DMG400002276, PGSC0003DMG400002598, PGSC0003DMG400002629, PGSC0003DMG400003583, PGSC0003DMG400004157, PGSC0003DMG400005272, PGSC0003DMG400005649, PGSC0003DMG400005833, PGSC0003DMG400006220, PGSC0003DMG400006789, PGSC0003DMG400007102, PGSC0003DMG400007742, PGSC0003DMG400007879, PGSC0003DMG400007884, PGSC0003DMG400007967, PGSC0003DMG400008897, PGSC0003DMG400009181, PGSC0003DMG400009393,
PGSC0003DMG400009609, PGSC0003DMG400010694, PGSC0003DMG400010776, PGSC0003DMG400011792, PGSC0003DMG400012123, PGSC0003DMG400013348, PGSC0003DMG400015507, PGSC0003DMG400015840, PGSC0003DMG400016032, PGSC0003DMG400016218, PGSC0003DMG400016872, PGSC0003DMG400017149, PGSC0003DMG400017330, PGSC0003DMG400017479, PGSC0003DMG400017488, PGSC0003DMG400017972, PGSC0003DMG400017990, PGSC0003DMG400018704, PGSC0003DMG400018712, PGSC0003DMG400018749, PGSC0003DMG400019268, PGSC0003DMG400019387, PGSC0003DMG400019634, PGSC0003DMG400019846, PGSC0003DMG400020108,
PGSC0003DMG400020587, PGSC0003DMG400020935, PGSC0003DMG400020936, PGSC0003DMG400021871, PGSC0003DMG400022320, PGSC0003DMG400023140, PGSC0003DMG400023700, PGSC0003DMG400024006, PGSC0003DMG400024036, PGSC0003DMG400024176, PGSC0003DMG400024365, PGSC0003DMG400024616, PGSC0003DMG400024617, PGSC0003DMG400024922, PGSC0003DMG400025538, PGSC0003DMG400025561, PGSC0003DMG400026308, PGSC0003DMG400026477, PGSC0003DMG400026615, PGSC0003DMG400027009, PGSC0003DMG400027079, PGSC0003DMG400027496, PGSC0003DMG400027569, PGSC0003DMG400027941, PGSC0003DMG400028270,
PGSC0003DMG400028431, PGSC0003DMG400028637, PGSC0003DMG400028710, PGSC0003DMG400028881, PGSC0003DMG400029851, PGSC0003DMG400029868, PGSC0003DMG400029935, PGSC0003DMG400030117, PGSC0003DMG400030361, PGSC0003DMG400030371, PGSC0003DMG400030445, PGSC0003DMG400030537, PGSC0003DMG400030676, PGSC0003DMG400031212, PGSC0003DMG400031217, PGSC0003DMG400032549, PGSC0003DMG400034122, PGSC0003DMG400034526, PGSC0003DMG400034659, PGSC0003DMG400034769, PGSC0003DMG400034881, PGSC0003DMG400035100, PGSC0003DMG400035375, PGSC0003DMG400035386, PGSC0003DMG400035397,
PGSC0003DMG400035615, PGSC0003DMG400036169, PGSC0003DMG400036195, PGSC0003DMG400036246, PGSC0003DMG400036297, PGSC0003DMG400036375, PGSC0003DMG400036397, PGSC0003DMG400036402, PGSC0003DMG400036466, PGSC0003DMG400036534, PGSC0003DMG400036571, PGSC0003DMG400036901, PGSC0003DMG400037125, PGSC0003DMG400037360, PGSC0003DMG400037630, PGSC0003DMG400037709, PGSC0003DMG400037763, PGSC0003DMG400038178, PGSC0003DMG400038362, PGSC0003DMG400038447, PGSC0003DMG400038474, PGSC0003DMG400038670, PGSC0003DMG400038747, PGSC0003DMG400039234, PGSC0003DMG400039399,
PGSC0003DMG400039438, PGSC0003DMG400039477, PGSC0003DMG400040045, PGSC0003DMG400040062, PGSC0003DMG400040181, PGSC0003DMG400040422, PGSC0003DMG400040437, PGSC0003DMG400040464, PGSC0003DMG400040626, PGSC0003DMG400040745, PGSC0003DMG400040880, PGSC0003DMG400040961, PGSC0003DMG400041217, PGSC0003DMG400041603, PGSC0003DMG400042301, PGSC0003DMG400042533, PGSC0003DMG400042588, PGSC0003DMG400042778, PGSC0003DMG400043564, PGSC0003DMG400043764, PGSC0003DMG400043944, PGSC0003DMG400044236, PGSC0003DMG400044470, PGSC0003DMG400044560, PGSC0003DMG400044688,
PGSC0003DMG400044724, PGSC0003DMG400045176, PGSC0003DMG400045244, PGSC0003DMG400045338, PGSC0003DMG400045344, PGSC0003DMG400045506, PGSC0003DMG400045586, PGSC0003DMG400046145, PGSC0003DMG400046149, PGSC0003DMG400046203, PGSC0003DMG400046213, PGSC0003DMG400046264, PGSC0003DMG400046800, PGSC0003DMG400046915, PGSC0003DMG400047246, PGSC0003DMG400047346, PGSC0003DMG401000346, PGSC0003DMG401001095, PGSC0003DMG401007955, PGSC0003DMG401022197, PGSC0003DMG401026555, PGSC0003DMG401028522, PGSC0003DMG401031045, PGSC0003DMG402002349, PGSC0003DMG402009392,
PGSC0003DMG402017980, PGSC0003DMG402021419, PGSC0003DMG402021681, PGSC0003DMG402022117, PGSC0003DMG402023760, PGSC0003DMG402026555, PGSC0003DMG402026624, PGSC0003DMG402026940, PGSC0003DMG402027324, PGSC0003DMG402029703, PGSC0003DMG402029995, SRE1A
